# RNA processing > mRNA silencing > miRNA pathway > RNA-induced silencing complex (RISC) assembly and export > miRNA nuclear export factor (HASTY)

Organism: Zea mays
Source: MapMan bin assignment (MapMan store resource 537)

Genes assigned to this bin (1):
- LOC103635172 (protein HASTY 1)

Identifier: 16.5.2.2.6
Parent bin: RNA processing > mRNA silencing > miRNA pathway > RNA-induced silencing complex (RISC) assembly and export
